Organism: Acetobacter pasteurianus. Proteins placed by automatic annotation (unreviewed entries).

Sub-pathway: GMP from guanine
Step 1 of 1: hypoxanthine phosphoribosyltransferase (EC 2.4.2.8); xanthine phosphoribosyltransferase (EC 2.4.2.22). Genes: gpt (APE01nite_06080, A0A4Y3TP93)
  GMP + diphosphate = guanine + 5-phospho-alpha-D-ribose 1-diphosphate [RHEA:25424]
  IMP + diphosphate = hypoxanthine + 5-phospho-alpha-D-ribose 1-diphosphate [RHEA:17973]
  XMP + diphosphate = xanthine + 5-phospho-alpha-D-ribose 1-diphosphate [RHEA:10800]

Pathway: GMP biosynthesis via salvage pathway (purine metabolism) in Acetobacter pasteurianus.
